Organism: Enterocloster bolteae 90A9. Proteins placed by automatic annotation (unreviewed entries).

Sub-pathway: L-cysteine from L-serine
Step 1 of 2: serine O-acetyltransferase (EC 2.3.1.30). Genes: HMPREF1085_04645 (R0BP81)
  L-serine + acetyl-CoA = O-acetyl-L-serine + CoA [RHEA:24560]
Step 2 of 2: cysteine synthase (EC 2.5.1.47). Genes: HMPREF1085_04238 (R0BG26)
  O-acetyl-L-serine + hydrogen sulfide = L-cysteine + acetate [RHEA:14829]

Pathway: L-cysteine biosynthesis (amino-acid biosynthesis) in Enterocloster bolteae 90A9.
